Pathway: beta-Lactam resistance - Dysgonomonas sp. HDW5A
KEGG pathway dys01501
Organism: Dysgonomonas sp. HDW5A (Prokaryotes > Bacteria > Bacteroidota > Dysgonomonas)
Projected from a reference pathway through KEGG orthologs, so not all of it need apply to this organism.
Class: Human Diseases > Drug resistance: antimicrobial

Interactions and regulation (reference wiring, genes placed by orthology):
* bla inhibits beta-Lactam antibiotics.
* beta-Lactam antibiotics inhibits G7050_04360 [mrcA]/G7050_10125 [mrcA], mrdA, G7050_03910 [ftsI] and the complex of G7050_09920 [acrB] + G7050_09925 [acrA]/G7050_17145 [acrA] + G7050_05780 [tolC] group (G7050_05780 [tolC], G7050_08565 [tolC], G7050_11385 [tolC], G7050_16955 [tolC], G7050_09915 [tolC], G7050_17135 [oprM]).
* beta-Lactam antibiotics indirectly activates G7050_14075 [ampG].
* beta-Lactam antibiotics activates G7050_14935 [blaR1].
* G7050_14935 [blaR1] inhibits G7050_14930 [blaI]/G7050_03280 [blaI].
* G7050_14930 [blaI]/G7050_03280 [blaI] represses expression of bla.

Genes:
* G7050_14075: AmpG family muropeptide MFS transporter [K08218]
* G7050_14935: M56 family metallopeptidase [K02172]
* G7050_14930: BlaI/MecI/CopY family transcriptional regulator [K02171]
* G7050_03280: BlaI/MecI/CopY family transcriptional regulator [K02171]
* bla (G7050_14655): class A beta-lactamase, subclass A2 [K17836; EC 3.5.2.6]
* G7050_09925: efflux RND transporter periplasmic adaptor subunit [K03585]
* G7050_17145: efflux RND transporter periplasmic adaptor subunit [K03585]
* G7050_09920: efflux RND transporter permease subunit [K18138]
* G7050_17135: efflux transporter outer membrane subunit [K18139]
* G7050_05780: TolC family protein [K12340]
* G7050_08565: TolC family protein [K12340]
* G7050_11385: TolC family protein [K12340]
* G7050_16955: TolC family protein [K12340]
* G7050_09915: TolC family protein [K12340]
* G7050_04360: penicillin-binding protein [K05366; EC 2.4.99.28, 3.4.16.4]
* G7050_10125: penicillin-binding protein [K05366; EC 2.4.99.28, 3.4.16.4]
* mrdA (G7050_15580): penicillin-binding protein 2 [K05515; EC 3.4.16.4]
* G7050_03910: transpeptidase family protein [K03587; EC 3.4.16.4]
* bla (G7050_04625): subclass B1 metallo-beta-lactamase [K17837; EC 3.5.2.6]

Modules complete in this genome:
* beta-Lactam resistance, Bla system (M00627)
